Coenzyme A biosynthesis in Natrinema altunense JCM 12890

Class: Cofactor biosynthesis. Proteins placed by automatic annotation (unreviewed entries).

Sub-pathway: CoA from (R)-pantothenate
Step 3 of 5: phosphopantothenoylcysteine decarboxylase (EC 4.1.1.36); phosphopantothenate--cysteine ligase (CTP) (EC 6.3.2.5). Genes: coaBC (C485_02194, L9ZXY4)
  N-[(R)-4-phosphopantothenoyl]-L-cysteine + H(+) = (R)-4'-phosphopantetheine + CO2 [RHEA:16793]
  (R)-4'-phosphopantothenate + L-cysteine + CTP = N-[(R)-4-phosphopantothenoyl]-L-cysteine + CMP + diphosphate + H(+) [RHEA:19397]
Step 4 of 5: pantetheine-phosphate adenylyltransferase (EC 2.7.7.3). Genes: coaD (C485_09317, L9ZL95)
  (R)-4'-phosphopantetheine + ATP + H(+) = 3'-dephospho-CoA + diphosphate [RHEA:19801]

Not placed at a step:
Member: 3-methyl-2-oxobutanoate hydroxymethyltransferase (EC 2.1.2.11). Genes: panB (C485_10964, L9ZKL7)
  (6R)-5,10-methylene-5,6,7,8-tetrahydrofolate + 3-methyl-2-oxobutanoate + H2O = 2-dehydropantoate + (6S)-5,6,7,8-tetrahydrofolate [RHEA:11824]
Member: 2-dehydropantoate 2-reductase (EC 1.1.1.169). Genes: C485_14305 (L9ZG06)
  (R)-pantoate + NADP(+) = 2-dehydropantoate + NADPH + H(+) [RHEA:16233]
  (R)-pantoate + NAD(+) = 2-dehydropantoate + NADH + H(+) [RHEA:61292]
Member: aspartate 1-decarboxylase (EC 4.1.1.11). Genes: mfnA (C485_01385, L9ZZ80)
  L-aspartate + H(+) = beta-alanine + CO2 [RHEA:19497]
Member: 4-phosphopantoate--beta-alanine ligase (EC 6.3.2.36). Genes: C485_07812 (L9ZMN2)
  (R)-4-phosphopantoate + beta-alanine + ATP = (R)-4'-phosphopantothenate + AMP + diphosphate + H(+) [RHEA:27930]
Member: pantoate kinase (EC 2.7.1.169). Genes: C485_07807 (L9ZL80)
  (R)-pantoate + ATP = (R)-4-phosphopantoate + ADP + H(+) [RHEA:28246]
Member: GTP-dependent dephospho-CoA kinase (EC 2.7.1.237). Genes: C485_16410 (L9ZCE0)
  3'-dephospho-CoA + GTP = GDP + CoA + H(+) [RHEA:61156]
